Organism: Micromonas commoda
Source: MapMan bin assignment (PLAZA 5.0)

Alkane-forming pathway (2):
MCO04G170, MCO02G031

MapMan bin: Cell wall organisation > cutin and suberin > cuticular lipid formation
Identifier: 21.9.1
Parent bin: Cell wall organisation > cutin and suberin
Child terms with annotated genes: Cell wall organisation > cutin and suberin > cuticular lipid formation > alkane-forming pathway (2)
